MapMan bin: Protein biosynthesis > ribosome biogenesis > rRNA biosynthesis > post-transcriptional rRNA modification > pseudouridylation > H/ACA small nucleolar ribonucleoprotein (snoRNP) rRNA pseudouridylation complex > pseudouridine synthase component Nap57/CBF5
Species: Vanilla planifolia
Database: MapMan bin assignment (PLAZA 5.0)
Identifier: 17.1.1.2.2.1.1
Parent bin: Protein biosynthesis > ribosome biogenesis > rRNA biosynthesis > post-transcriptional rRNA modification > pseudouridylation > H/ACA small nucleolar ribonucleoprotein (snoRNP) rRNA pseudouridylation complex

Genes assigned to this bin (3):
- HPP92_026052
- HPP92_013499
- HPP92_001952
